AMP biosynthesis via salvage pathway in Herminiimonas fonticola

Class: Purine metabolism. Proteins placed by automatic annotation (unreviewed entries).

Sub-pathway: AMP from ADP
Step 1 of 1: adenylate kinase (EC 2.7.4.3). Genes: adk (EV677_1051, A0A4R6GJN4)
  AMP + ATP = 2 ADP [RHEA:12973]
